Osmoregulated periplasmic glucan (OPG) biosynthesis in Noviherbaspirillum sedimenti

Class: Glycan metabolism. Proteins placed by automatic annotation (unreviewed entries).

Other members. Genes: mdoH (D3878_10610, A0A3A3G279), opgG (D3878_10615, A0A3A3G2T7)
